Pathway: Sulfur relay system - Brevibacillus sp. 7WMA2
KEGG pathway brw04122
Organism: Brevibacillus sp. 7WMA2 (Prokaryotes > Bacteria > Bacilli > Brevibacillus)
Genes are placed on KEGG's reference pathway by orthology. The organism may not use every step.
Class: Genetic Information Processing > Folding, sorting and degradation

Ubiquitin and ubiquitin-like proteins (Ubls) are signalling messengers that control many cellular functions, such as cell proliferation, apoptosis, and DNA repair. It is suggested that Ub-protein modification evolved from prokaryotic sulfurtransfer systems. Molybdenum cofactor (Moco) and thiamin are sulfur-containing cofactors whose biosynthesis includes a key sulfur transfer step that uses unique sulfur carrier proteins, MoaD and ThiS. Ubiquitin, MoaD, and ThiS are all structurally related proteins whose C-termini are activated through adenylation by homologous E1-like enzymes. s2T biosynthesis may share similar chemistry with Moco and thiamin synthesis. In Saccharomyces cerevisiae, Urm1 and Uba4 function as part of a ubl protein conjugation system, though they have sequence homology to bacterial sulfur-transfer enzymes and the ability to function in sulfur transfer.

## Interactions and regulation (reference wiring, genes placed by orthology)
Key: -> activation, -| inhibition, => induced expression, =| repressed expression, --- binding, -+- dissociation, ..> indirect effect, -/- lost interaction, ... state change.
GOP56_12030 [iscS]/GOP56_22375 [iscS] -> GOP56_00540 [TST]
moaD --- GOP56_12340 [moeB]
moaD -> moaD
GOP56_12030 [iscS]/GOP56_22375 [iscS] -> GOP56_12340 [moeB]
GOP56_12030 [iscS]/GOP56_22375 [iscS] -> thiI

## Genes
GOP56_12030: cysteine desulfurase [K04487; EC 2.8.1.7]
GOP56_22375: cysteine desulfurase [K04487; EC 2.8.1.7]
GOP56_00540: sulfurtransferase [K01011; EC 2.8.1.1, 2.8.1.2]
mnmA (GOP56_06415): tRNA 2-thiouridine(34) synthase MnmA [K00566; EC 2.8.1.13]
moaA (GOP56_15140): GTP 3',8-cyclase MoaA [K03639; EC 4.1.99.22]
moaD (GOP56_12335): molybdopterin converting factor subunit 1 [K21142; EC 2.8.1.12]
GOP56_12340: thiazole biosynthesis adenylyltransferase ThiF [K21029; EC 2.7.7.80]
moaC (GOP56_12330): cyclic pyranopterin monophosphate synthase MoaC [K03637; EC 4.6.1.17]
GOP56_18165: MogA/MoaB family molybdenum cofactor biosynthesis protein [K03831; EC 2.7.7.75]
GOP56_21475: MogA/MoaB family molybdenum cofactor biosynthesis protein [K03638; EC 2.7.7.75]
thiI (GOP56_12025): tRNA 4-thiouridine(8) synthase ThiI [K03151; EC 2.8.1.4]
thiS (GOP56_06635): sulfur carrier protein ThiS [K03154]
